One subsystem of AGORA2 Vibrio sinaloensis DSM 21326, a genome-scale metabolic model of Vibrio sinaloensis DSM 21326, version 2.01: 15 reactions and 15 genes.

1. ATP phosphoribosyltransferase, EC 2.4.2.17
   ATP + 5-Phospho-alpha-D-ribose 1-diphosphate => Diphosphate + 1-(5-Phosphoribosyl)-ATP  (cytosol)
   Genes: RH45_RS15785
   MetaNetX MNXR68424

2. phosphoribosyl-ATP pyrophosphatase, EC 3.6.1.31
   H2O + 1-(5-Phosphoribosyl)-ATP => H+ + Diphosphate + 1-(5-Phosphoribosyl)-AMP  (cytosol)
   Genes: RH45_RS15750 and RH45_RS15750
   MetaNetX MNXR4426

3. phosphoribosyl-AMP cyclohydrolase, EC 3.5.4.19
   H2O + 1-(5-Phosphoribosyl)-AMP => 1-(5-Phosphoribosyl)-5-[(5-phosphoribosylamino)methylideneamino]imidazole-4-carboxamide  (cytosol)
   Genes: RH45_RS15750 and RH45_RS15750
   MetaNetX MNXR4424

4. 1-(5-phosphoribosyl)-5-[(5-phosphoribosylamino)methylideneamino)imidazole-4-carboxamide isomerase, EC 5.3.1.16
   1-(5-Phosphoribosyl)-5-[(5-phosphoribosylamino)methylideneamino]imidazole-4-carboxamide <=> 5-[(5-phospho-1-deoxyribulos-1-ylamino)methylideneamino]-1-(5-phosphoribosyl)imidazole-4-carboxamide  (cytosol)
   Genes: RH45_RS15760
   MetaNetX MNXR4439

5. Imidazole-glycerol-3-phosphate synthase, EC 2.4.2.-
   L-glutamine + 5-[(5-phospho-1-deoxyribulos-1-ylamino)methylideneamino]-1-(5-phosphoribosyl)imidazole-4-carboxamide => 5-Amino-1-(5-Phospho-D-ribosyl)imidazole-4-carboxamide + D-erythro-1-(Imidazol-4-yl)glycerol 3-phosphate + L-glutamate + H+  (cytosol)
   Genes: RH45_RS15765 and RH45_RS15755
   MetaNetX MNXR31741

6. imidazoleglycerol-phosphate dehydratase, EC 4.2.1.19
   D-erythro-1-(Imidazol-4-yl)glycerol 3-phosphate => H2O + 3-(Imidazol-4-yl)-2-oxopropyl phosphate  (cytosol)
   Genes: RH45_RS15770
   MetaNetX MNXR3090

7. Histidinol-phosphate aminotransferase (EC 2.6.1.9)
   2-Oxoglutarate + L-Histidinol phosphate <=> L-glutamate + 3-(Imidazol-4-yl)-2-oxopropyl phosphate  (cytosol)
   Genes: (RH45_RS15775 or RH45_RS06055) and unknown gene
   MetaNetX MNXR31722

8. histidinol-phosphatase, EC 3.1.3.15
   H2O + L-Histidinol phosphate => L-Histidinol + phosphate  (cytosol)
   Genes: RH45_RS15770
   MetaNetX MNXR2969

9. L-histidinol:NAD+ oxidoreductase
   L-Histidinol + NAD+ <=> H+ + L-Histidinal + NADH  (cytosol)
   Genes: RH45_RS15780
   MetaNetX MNXR58251

10. L-histidinal:NAD+ oxidoreductase
   H2O + L-Histidinal + NAD+ => 2 H+ + L-histidine + NADH  (cytosol)
   Genes: RH45_RS15780
   MetaNetX MNXR59227

11. Histidase, EC 4.3.1.3
   L-histidine => Ammonium + Urocanate  (cytosol)
   Genes: RH45_RS09380
   MetaNetX MNXR83116

12. Urocanase, EC 4.2.1.49
   H2O + Urocanate => 4-Imidazolone-5-propanoate  (cytosol)
   Genes: RH45_RS09375
   KEGG R02914; MetaNetX MNXR105150

13. Imidazolonepropionase, EC 3.5.2.7
   4-Imidazolone-5-propanoate + H2O => N-Formimidoyl-L-glutamate + H+  (cytosol)
   Genes: RH45_RS09365
   Rhea 23663; KEGG R02288; MetaNetX MNXR100896

14. formimidoylglutamase, EC 3.5.3.8
   N-Formimidoyl-L-glutamate + H2O + H+ => Formamide + L-glutamate  (cytosol)
   Genes: RH45_RS09370
   MetaNetX MNXR33152

15. Imidazole Acetaldeyde Dehydrogenase, EC 1.2.1.3
   H2O + imidazole-4-acetaldehyde + NAD+ => 2 H+ + imidazol-4-ylacetate + NADH  (cytosol)
   Genes: RH45_RS17520 or RH45_RS16530
   Rhea 31062; KEGG R04065; MetaNetX MNXR95745

Subsystem: Histidine metabolism